A KEGG organism pathway
Organism: Caldanaerobacter subterraneus subsp. tengcongensis (Prokaryotes > Bacteria > Clostridia > Caldanaerobacter)
Projected from a reference pathway through KEGG orthologs, so not all of it need apply to this organism.

[Reaction sequence 1]
Step 1: 5-Phospho-alpha-D-ribose 1-diphosphate <=> 1-(5-Phospho-D-ribosyl)-ATP. 1-(5-Phospho-D-ribosyl)-ATP + Diphosphate <=> ATP + 5-Phospho-alpha-D-ribose 1-diphosphate (R01071, EC 2.4.2.17). Catalysed by ATP phosphoribosyltransferase: HisG (TTE2139); ATP phosphoribosyltransferase regulatory subunit: HisS2 (TTE2140).
Step 2: 1-(5-Phospho-D-ribosyl)-ATP => Phosphoribosyl-AMP. 1-(5-Phospho-D-ribosyl)-ATP + H2O <=> Phosphoribosyl-AMP + Diphosphate (R04035, EC 3.6.1.31). Catalysed by phosphoribosyl-AMP cyclohydrolase / phosphoribosyl-ATP pyrophosphohydrolase: HisI (TTE2132).
Step 3: Phosphoribosyl-AMP => 5-(5-Phospho-D-ribosylaminoformimino)-1-(5-phosphoribosyl)-imidazole-4-carboxamide. Phosphoribosyl-AMP + H2O <=> 5-(5-Phospho-D-ribosylaminoformimino)-1-(5-phosphoribosyl)-imidazole-4-carboxamide (R04037, EC 3.5.4.19). Catalysed by phosphoribosyl-AMP cyclohydrolase / phosphoribosyl-ATP pyrophosphohydrolase: HisI.
Step 4: 5-(5-Phospho-D-ribosylaminoformimino)-1-(5-phosphoribosyl)-imidazole-4-carboxamide <=> N-(5'-Phospho-D-1'-ribulosylformimino)-5-amino-1-(5''-phospho-D-ribosyl)-4-imidazolecarboxamide (R04640, EC 5.3.1.16). Catalysed by phosphoribosylformimino-5-aminoimidazole carboxamide ribotide isomerase: HisA (TTE2134).
Step 5: N-(5'-Phospho-D-1'-ribulosylformimino)-5-amino-1-(5''-phospho-D-ribosyl)-4-imidazolecarboxamide => D-erythro-1-(Imidazol-4-yl)glycerol 3-phosphate. N-(5'-Phospho-D-1'-ribulosylformimino)-5-amino-1-(5''-phospho-D-ribosyl)-4-imidazolecarboxamide + L-Glutamine <=> D-erythro-1-(Imidazol-4-yl)glycerol 3-phosphate + 1-(5'-Phosphoribosyl)-5-amino-4-imidazolecarboxamide + L-Glutamate (R04558, EC 4.3.2.10). Catalysed by imidazole glycerol-phosphate synthase subunit HisF: HisF (TTE2133); imidazole glycerol-phosphate synthase subunit HisH: HisH (TTE2135).
Step 6: D-erythro-1-(Imidazol-4-yl)glycerol 3-phosphate => 3-(Imidazol-4-yl)-2-oxopropyl phosphate. D-erythro-1-(Imidazol-4-yl)glycerol 3-phosphate <=> 3-(Imidazol-4-yl)-2-oxopropyl phosphate + H2O (R03457, EC 4.2.1.19). Catalysed by imidazoleglycerol-phosphate dehydratase: HisB (TTE2136).
Step 7: 3-(Imidazol-4-yl)-2-oxopropyl phosphate <=> L-Histidinol phosphate. L-Histidinol phosphate + 2-Oxoglutarate <=> 3-(Imidazol-4-yl)-2-oxopropyl phosphate + L-Glutamate (R03243, EC 2.6.1.9). Catalysed by histidinol-phosphate aminotransferase: HisC2 (TTE2137).
Step 8: L-Histidinol phosphate => L-Histidinol. L-Histidinol phosphate + H2O <=> L-Histidinol + Orthophosphate (R03013, EC 3.1.3.15). Catalysed by histidinol-phosphatase (PHP family): His2.2 (TTE2610).
Step 9: L-Histidinol => L-Histidinal. L-Histidinol + NAD+ <=> L-Histidinal + NADH + H+ (R03012, EC 1.1.1.23). Catalysed by histidinol dehydrogenase: HisD (TTE2138).
Step 10: L-Histidinal => L-Histidine. L-Histidinal + H2O + NAD+ <=> L-Histidine + NADH + H+ (R01163, EC 1.1.1.23). Catalysed by histidinol dehydrogenase: HisD.

[Reaction sequence 2 (genes listed for only part of it)]
Step 1: L-Histidine => Urocanate. L-Histidine <=> Urocanate + Ammonia (R01168, EC 4.3.1.3). Catalysed by histidine ammonia-lyase: HutH (TTE0844).
Step 2: Urocanate => 4-Imidazolone-5-propanoate. 4-Imidazolone-5-propanoate <=> Urocanate + H2O (R02914, EC 4.2.1.49). Catalysed by urocanate hydratase: HutU (TTE0449).
Step 3: 4-Imidazolone-5-propanoate => N-Formimino-L-glutamate. 4-Imidazolone-5-propanoate + H2O <=> N-Formimino-L-glutamate (R02288, EC 3.5.2.7). Catalysed by imidazolonepropionase: HutI (TTE0451).
Step 4: N-Formimino-L-glutamate => N-Formyl-L-glutamate. Reaction R02286. No gene is listed for this step.
Step 5: N-Formyl-L-glutamate => L-Glutamate. Reaction R00525. No gene is listed for this step.
- Alternative to steps 4-5: N-Formimino-L-glutamate <=> L-Glutamate. 5-Formiminotetrahydrofolate + L-Glutamate <=> Tetrahydrofolate + N-Formimino-L-glutamate (R02287, EC 2.1.2.5). Catalysed by glutamate formiminotransferase / 5-formyltetrahydrofolate cyclo-ligase: TTE0450.

[Compounds on the reference map, across all species]
L-Glutamate; 2-Oxoglutarate; L-Aspartate; 5-Phospho-alpha-D-ribose 1-diphosphate; L-Histidine; Carnosine; Histamine; N-Formimino-L-glutamate; Urocanate; L-Histidinol; N-Formyl-L-aspartate; N-Formyl-L-glutamate; L-Histidinol phosphate; N(pi)-Methyl-L-histidine; beta-Alanyl-N(pi)-methyl-L-histidine; 3-(Imidazol-4-yl)-2-oxopropyl phosphate; L-Histidinal; 1-(5-Phospho-D-ribosyl)-ATP; Phosphoribosyl-AMP; Imidazole-4-acetate; Imidazol-5-yl-pyruvate; N-Formimino-L-aspartate; 4-Imidazolone-5-propanoate; 1-(5-Phosphoribosyl)imidazole-4-acetate; D-erythro-1-(Imidazol-4-yl)glycerol 3-phosphate; 1-(5'-Phosphoribosyl)-5-amino-4-imidazolecarboxamide; 5-(5-Phospho-D-ribosylaminoformimino)-1-(5-phosphoribosyl)-imidazole-4-carboxamide; N-(5'-Phospho-D-1'-ribulosylformimino)-5-amino-1-(5''-phospho-D-ribosyl)-4-imidazolecarboxamide; N-Methylhistamine; Imidazole-4-acetaldehyde; (1-Ribosylimidazole)-4-acetate; 4-Imidazolone-5-acetate; 4-(beta-Acetylaminoethyl)imidazole; Hydantoin-5-propionate; Imidazole lactate; Ergothioneine; Thiourocanic acid; 4-Oxoglutaramate; Hercynine; Methylimidazole acetaldehyde; Methylimidazoleacetic acid; N-Carbamyl-L-glutamate; Isoglutamine; Formylisoglutamine; Dihydrourocanate; S-(Hercyn-2-yl)-L-cysteine S-oxide; gamma-L-Glutamyl-S-(hercyn-2-yl)-L-cysteine S-oxide

The pathway described above: Histidine metabolism - Caldanaerobacter subterraneus subsp. tengcongensis
KEGG pathway tte00340
Class: Metabolism > Amino acid metabolism

[Modules complete in this genome]
- Histidine biosynthesis, PRPP => histidine (M00026)
- Histidine degradation, histidine => N-formiminoglutamate => glutamate (M00045)

[Related pathways]
- Pentose phosphate pathway; Purine metabolism; Alanine, aspartate and glutamate metabolism
